UMP biosynthesis via de novo pathway in Georgenia thermotolerans

Class: Pyrimidine metabolism. Proteins placed by automatic annotation (unreviewed entries).

Sub-pathway: (S)-dihydroorotate from bicarbonate
Step 1 of 3: carbamoyl-phosphate synthase (glutamine-hydrolyzing) (EC 6.3.5.5); glutaminase (EC 3.5.1.2). Genes: carA (GB883_12650, A0A7J5UN95)
  hydrogencarbonate + L-glutamine + 2 ATP + H2O = carbamoyl phosphate + L-glutamate + 2 ADP + phosphate + 2 H(+) [RHEA:18633]
  L-glutamine + H2O = L-glutamate + NH4(+) [RHEA:15889]
Step 1 of 3: carbamoyl-phosphate synthase (glutamine-hydrolyzing) (EC 6.3.5.5); carbamoyl-phosphate synthase (ammonia) (EC 6.3.4.16). Genes: carB (GB883_12655, A0A7J5UNB9)
  hydrogencarbonate + L-glutamine + 2 ATP + H2O = carbamoyl phosphate + L-glutamate + 2 ADP + phosphate + 2 H(+) [RHEA:18633]
  hydrogencarbonate + NH4(+) + 2 ATP = carbamoyl phosphate + 2 ADP + phosphate + 2 H(+) [RHEA:18029]
Step 2 of 3: aspartate carbamoyltransferase (EC 2.1.3.2). Genes: pyrB (GB883_12640, A0A7J5UMX3)
  carbamoyl phosphate + L-aspartate = N-carbamoyl-L-aspartate + phosphate + H(+) [RHEA:20013]
Step 3 of 3: dihydroorotase (EC 3.5.2.3). Genes: pyrC (GB883_12645, A0A7J5UMZ8)
  (S)-dihydroorotate + H2O = N-carbamoyl-L-aspartate + H(+) [RHEA:24296]

Sub-pathway: orotate from (S)-dihydroorotate (quinone route)
Step 1 of 1: dihydroorotate dehydrogenase (quinone) (EC 1.3.5.2). Genes: pyrD (GB883_08850, A0A7J5URE7)
  (S)-dihydroorotate + a quinone = orotate + a quinol [RHEA:30187]

Sub-pathway: UMP from orotate
Step 1 of 2: orotate phosphoribosyltransferase (EC 2.4.2.10). Genes: pyrE (GB883_05075, A0A7J5UT81)
  orotidine 5'-phosphate + diphosphate = orotate + 5-phospho-alpha-D-ribose 1-diphosphate [RHEA:10380]
Step 2 of 2: orotidine-5'-phosphate decarboxylase (EC 4.1.1.23). Genes: pyrF (GB883_17550, A0A7J5UKB4)
  orotidine 5'-phosphate + H(+) = UMP + CO2 [RHEA:11596]
